GRMZM2G104246 targets
Zea mays, PlantRegMap

Family: CPP
Method: promoter motif matches that lie in conserved elements or pass the FunTFBS conservation filter

Targets with a functional binding site (FunTFBS) (29):
GRMZM2G173257, GRMZM2G423861, GRMZM2G060922, GRMZM2G329353, GRMZM2G094388, GRMZM2G088018, GRMZM2G343519, GRMZM2G012964, GRMZM2G467934, GRMZM2G110398, GRMZM2G137341, GRMZM2G008714, GRMZM2G150348, GRMZM2G013065, GRMZM2G153999, GRMZM2G036120, GRMZM2G090868, GRMZM2G032423, GRMZM2G015692, GRMZM2G000645, GRMZM2G316007, GRMZM2G175272, GRMZM2G047919, GRMZM2G180951, GRMZM2G016948,
AC186800.3_FG005, GRMZM2G128740, GRMZM2G316256, GRMZM5G895534

Targets with a motif in a conserved element (61):
GRMZM2G471186, GRMZM5G869917, GRMZM2G358205, GRMZM2G000781, GRMZM2G449909, GRMZM5G815553, GRMZM2G021270, GRMZM5G883075, GRMZM5G884707, GRMZM5G812144, GRMZM2G481210, GRMZM5G881996, GRMZM2G120167, GRMZM5G814700, GRMZM2G033544, GRMZM2G701717, GRMZM2G356839, MNB1B, GRMZM2G036619, GRMZM2G035168, GRMZM2G143655, GRMZM5G810054, GRMZM5G849223, GRMZM5G859388, GRMZM2G340403,
GRMZM2G357576, AC208110.2_FG006, GRMZM2G304528, AC155622.2_FG001, GRMZM2G305060, GRMZM2G173344, AC190688.3_FG006, GRMZM5G830401, GRMZM2G067575, GRMZM2G145444, GRMZM2G475128, GRMZM2G499432, GRMZM2G160444, GRMZM2G305216, GRMZM2G300709, GRMZM2G138840, GRMZM5G892879, GRMZM2G318849, GRMZM5G826577, GRMZM5G851708, GRMZM2G068010, GRMZM5G894515, GRMZM2G010863, GRMZM2G143858, GRMZM2G457909,
GRMZM2G432050, GRMZM2G054833, GRMZM2G303509, GRMZM5G835542, GRMZM2G173321, GRMZM2G471904, GRMZM2G476970, GRMZM5G815323, GRMZM5G852325, MIR166m, GRMZM2G417523
